# Cell cycle organisation > cell cycle control > cyclin-dependent regulation > cyclin-dependent protein kinase inhibitor activities > inhibitor (KRP/ICK)

Organism: Elaeis guineensis
Source: MapMan bin assignment (PLAZA 5.0)

Genes assigned to this bin (8):
p5.00_sc00001_p0899, p5.00_sc00011_p0185, p5.00_sc00017_p0298, p5.00_sc00031_p0098, p5.00_sc00071_p0063, p5.00_sc00076_p0073, p5.00_sc00083_p0083, p5.00_sc00101_p0008

Identifier: 13.1.1.3.1
Parent bin: Cell cycle organisation > cell cycle control > cyclin-dependent regulation > cyclin-dependent protein kinase inhibitor activities
